A KEGG organism pathway
Organism: Marinagarivorans cellulosilyticus (Prokaryotes > Bacteria > other Gammaproteobacteria > Marinagarivorans)
Derived from the reference map by orthology, which does not show that the pathway is active here.
Only part of this genome's gene assignments is listed here.

[Reactions]
7-Methyl-3-oxo-6-octenoyl-CoA => 5-Methylhex-4-enoyl-CoA. 7-Methyl-3-oxo-6-octenoyl-CoA + CoA <=> 5-Methylhex-4-enoyl-CoA + Acetyl-CoA (R08091, EC 2.3.1.16). Catalysed by acetyl-CoA acyltransferase: MARGE09_P2276.
(2E)-5-Methylhexa-2,4-dienoyl-CoA => 3-Hydroxy-5-methylhex-4-enoyl-CoA. (2E)-5-Methylhexa-2,4-dienoyl-CoA + H2O <=> 3-Hydroxy-5-methylhex-4-enoyl-CoA (R08093, EC 4.2.1.17). Catalysed by 3-hydroxyacyl-CoA dehydrogenase / enoyl-CoA hydratase / 3-hydroxybutyryl-CoA epimerase / enoyl-CoA isomerase: MARGE09_P2275.
3-Hydroxy-5-methylhex-4-enoyl-CoA => 5-Methyl-3-oxo-4-hexenoyl-CoA. 3-Hydroxy-5-methylhex-4-enoyl-CoA + NAD+ <=> 5-Methyl-3-oxo-4-hexenoyl-CoA + NADH + H+ (R08094, EC 1.1.1.35). Catalysed by 3-hydroxyacyl-CoA dehydrogenase / enoyl-CoA hydratase / 3-hydroxybutyryl-CoA epimerase / enoyl-CoA isomerase: MARGE09_P2275.
5-Methyl-3-oxo-4-hexenoyl-CoA => 3-Methylcrotonyl-CoA. 5-Methyl-3-oxo-4-hexenoyl-CoA + CoA <=> 3-Methylcrotonyl-CoA + Acetyl-CoA (R08095, EC 2.3.1.16). Catalysed by acetyl-CoA acyltransferase: MARGE09_P2276.
cis-2-Methyl-5-isopropylhexa-2,5-dienoyl-CoA => 3-Hydroxy-2,6-dimethyl-5-methylene-heptanoyl-CoA. cis-2-Methyl-5-isopropylhexa-2,5-dienoyl-CoA + H2O <=> 3-Hydroxy-2,6-dimethyl-5-methylene-heptanoyl-CoA (R06411, EC 4.2.1.17). Catalysed by 3-hydroxyacyl-CoA dehydrogenase / enoyl-CoA hydratase / 3-hydroxybutyryl-CoA epimerase / enoyl-CoA isomerase: MARGE09_P2275.
trans-2-Methyl-5-isopropylhexa-2,5-dienoyl-CoA => 3-Hydroxy-2,6-dimethyl-5-methylene-heptanoyl-CoA. trans-2-Methyl-5-isopropylhexa-2,5-dienoyl-CoA + H2O <=> 3-Hydroxy-2,6-dimethyl-5-methylene-heptanoyl-CoA (R06412, EC 4.2.1.17). Catalysed by 3-hydroxyacyl-CoA dehydrogenase / enoyl-CoA hydratase / 3-hydroxybutyryl-CoA epimerase / enoyl-CoA isomerase: MARGE09_P2275.

Name of this pathway: Pinene, camphor and geraniol degradation - Marinagarivorans cellulosilyticus
KEGG pathway marq00907
Class: Metabolism > Metabolism of terpenoids and polyketides
